Organism: Parasynechococcus marenigrum WH 8102. Proteins placed by automatic annotation (unreviewed entries).

Sub-pathway: isocitrate from oxaloacetate
Step 1 of 2: citrate synthase (unknown stereospecificity) (EC 2.3.3.16); citrate (Si)-synthase (EC 2.3.3.1). Genes: gltA (SYNW2275, Q7U401)
  oxaloacetate + acetyl-CoA + H2O = citrate + CoA + H(+) [RHEA:16845]
Step 2 of 2: aconitate hydratase (EC 4.2.1.3); 2-methylisocitrate dehydratase (EC 4.2.1.99). Genes: acnB (SYNW2500, Q7U3D2)
  citrate = D-threo-isocitrate [RHEA:10336]
  (2S,3R)-3-hydroxybutane-1,2,3-tricarboxylate = 2-methyl-cis-aconitate + H2O [RHEA:17941]

Pathway: tricarboxylic acid cycle (carbohydrate metabolism) in Parasynechococcus marenigrum WH 8102.
